CTP biosynthesis via de novo pathway in Tuber melanosporum Mel28

Class: Pyrimidine metabolism. Proteins placed by automatic annotation (unreviewed entries).

Sub-pathway: CTP from UDP
Step 2 of 2: CTP synthase (glutamine hydrolyzing) (EC 6.3.4.2). Genes: GSTUM_00010683001 (D5GMF5)
  UTP + L-glutamine + ATP + H2O = CTP + L-glutamate + ADP + phosphate + 2 H(+) [RHEA:26426]
